Pathway: Glycosphingolipid biosynthesis - ganglio series - Olea europaea var. sylvestris (wild olive)
KEGG pathway oeu00604
Organism: Olea europaea var. sylvestris (wild olive) (Eukaryotes > Plants > Eudicots > Olive family)
Derived from the reference map by orthology, which does not show that the pathway is active here.
Class: Metabolism > Glycan biosynthesis and metabolism

Reactions
- GM1 => GM2. GM1 + H2O <=> GM2 + D-Galactose (R06010, EC 3.2.1.23). Catalysed by beta-galactosidase: 111367688.
- GM2 => GM3. GM2 + H2O <=> GM3 + N-Acetyl-D-galactosamine (R06004, EC 3.2.1.52). Catalysed by hexosaminidase: 111391606, 111383894, 111411624, 111384504, 111394723.
